Biotin biosynthesis in Alishewanella agri BL06

Class: Cofactor biosynthesis. Proteins placed by automatic annotation (unreviewed entries).

Sub-pathway: 7,8-diaminononanoate from 8-amino-7-oxononanoate (SAM route)
Step 1 of 1: adenosylmethionine--8-amino-7-oxononanoate transaminase (EC 2.6.1.62). Genes: bioA (AGRI_03269, I9DUN9)
  (8S)-8-amino-7-oxononanoate + S-adenosyl-L-methionine = S-adenosyl-4-methylsulfanyl-2-oxobutanoate + (7R,8S)-7,8-diammoniononanoate [RHEA:16861]

Sub-pathway: biotin from 7,8-diaminononanoate
Step 1 of 2: dethiobiotin synthase (EC 6.3.3.3). Genes: bioD (AGRI_03249, I8U9C3)
  (7R,8S)-7,8-diammoniononanoate + CO2 + ATP = (4R,5S)-dethiobiotin + ADP + phosphate + 3 H(+) [RHEA:15805]
Step 2 of 2: biotin synthase (EC 2.8.1.6). Genes: bioB (AGRI_03264, I9P4W5)
  (4R,5S)-dethiobiotin + (sulfur carrier)-SH + 2 reduced [2Fe-2S]-[ferredoxin] + 2 S-adenosyl-L-methionine = (sulfur carrier)-H + biotin + 2 5'-deoxyadenosine + 2 L-methionine + 2 oxidized [2Fe-2S]-[ferredoxin] [RHEA:22060]

Not placed at a step:
Member: pimeloyl-[acyl-carrier protein] methyl ester esterase (EC 3.1.1.85). Genes: bioH (AGRI_11727, I8U8L5)
  6-carboxyhexanoyl-[ACP] methyl ester + H2O = 6-carboxyhexanoyl-[ACP] + methanol + H(+) [RHEA:42700]
